L-threonine biosynthesis in Enterococcus faecalis V583

Class: Amino-acid biosynthesis. Proteins placed by automatic annotation (unreviewed entries).

Sub-pathway: L-threonine from L-aspartate
Step 1 of 5: aspartate kinase (EC 2.7.2.4). Genes: EF_0368 (Q838R7)
  L-aspartate + ATP = 4-phospho-L-aspartate + ADP [RHEA:23776]
Step 2 of 5: aspartate-semialdehyde dehydrogenase (EC 1.2.1.11). Genes: asd (EF_1183, Q836D2)
  L-aspartate 4-semialdehyde + phosphate + NADP(+) = 4-phospho-L-aspartate + NADPH + H(+) [RHEA:24284]
Step 3 of 5: homoserine dehydrogenase (EC 1.1.1.3). Genes: hom (EF_2422, Q831S8)
  L-homoserine + NADP(+) = L-aspartate 4-semialdehyde + NADPH + H(+) [RHEA:15761]
Step 5 of 5: threonine synthase (EC 4.2.3.1). Genes: thrC (EF_2421, Q831S9)
  O-phospho-L-homoserine + H2O = L-threonine + phosphate [RHEA:10840]
